Pathway: Porphyrin metabolism - Actinacidiphila glaucinigra
KEGG pathway agla00860
Organism: Actinacidiphila glaucinigra (Prokaryotes > Bacteria > Actinomycetota > Actinacidiphila)
The steps and any description are KEGG's general ones. This genome's genes are matched to them by orthology.
Class: Metabolism > Metabolism of cofactors and vitamins

Heme biosynthesis, plants and bacteria, glutamate => heme (module M00121, complete in this genome):
1) L-Glutamate => L-Glutamyl-tRNA(Glu). tRNA(Glu) + L-Glutamate + ATP <=> L-Glutamyl-tRNA(Glu) + Diphosphate + AMP (R05578, EC 6.1.1.17). Catalysed by glutamyl-tRNA synthetase: gltX (OIE69_13885).
2) L-Glutamyl-tRNA(Glu) => (S)-4-Amino-5-oxopentanoate. L-Glutamyl-tRNA(Glu) + NADPH + H+ <=> (S)-4-Amino-5-oxopentanoate + tRNA(Glu) + NADP+ (R04109, EC 1.2.1.70). Catalysed by glutamyl-tRNA reductase: OIE69_18495.
3) (S)-4-Amino-5-oxopentanoate => 5-Aminolevulinate. 5-Aminolevulinate <=> (S)-4-Amino-5-oxopentanoate (R02272, EC 5.4.3.8). Catalysed by glutamate-1-semialdehyde 2,1-aminomutase: hemL (OIE69_18335), OIE69_23255.
4) 5-Aminolevulinate => Porphobilinogen. 2 5-Aminolevulinate <=> Porphobilinogen + 2 H2O (R00036, EC 4.2.1.24). Catalysed by porphobilinogen synthase: hemB (OIE69_18480).
5) Porphobilinogen => Hydroxymethylbilane. 4 Porphobilinogen + H2O <=> Hydroxymethylbilane + 4 Ammonia (R00084, EC 2.5.1.61). Catalysed by hydroxymethylbilane synthase: hemC (OIE69_18490), hemC (OIE69_38615).
6) Hydroxymethylbilane => Uroporphyrinogen III. Hydroxymethylbilane <=> Uroporphyrinogen III + H2O (R03165, EC 4.2.1.75). Catalysed by uroporphyrinogen-III synthase: OIE69_24680; uroporphyrinogen III methyltransferase / synthase: OIE69_18485.
7) Uroporphyrinogen III => Coproporphyrinogen III. Uroporphyrinogen III <=> Coproporphyrinogen III + 4 CO2 (R03197, EC 4.1.1.37). Catalysed by uroporphyrinogen decarboxylase: hemE (OIE69_11930).
8) Coproporphyrinogen III => Protoporphyrinogen IX. Coproporphyrinogen III + 2 S-Adenosyl-L-methionine <=> Protoporphyrinogen IX + 2 CO2 + 2 L-Methionine + 2 5'-Deoxyadenosine (R06895, EC 1.3.98.3). Catalysed by oxygen-independent coproporphyrinogen III oxidase: OIE69_08800.
9) Protoporphyrinogen IX => Protoporphyrin. Protoporphyrinogen IX + 3 Oxygen <=> Protoporphyrin + 3 Hydrogen peroxide (R03222, EC 1.3.3.4). Catalysed by protoporphyrinogen/coproporphyrinogen III oxidase: hemG (OIE69_11920).
10) Protoporphyrin => Heme. Protoporphyrin + Fe2+ <=> Heme + 2 H+ (R00310, EC 4.98.1.1). Catalysed by protoporphyrin/coproporphyrin ferrochelatase: OIE69_12335.

Cobalamin biosynthesis, cobyrinate a,c-diamide => cobalamin (module M00122, complete in this genome):
1) Cob(II)yrinate a,c diamide => Adenosyl cobyrinate a,c diamide. 2 ATP + 2 Cob(II)yrinate a,c diamide + [Reduced NADPH---hemoprotein reductase] <=> 2 Triphosphate + 2 Adenosyl cobyrinate a,c diamide + [Oxidized NADPH---hemoprotein reductase] (R12184, EC 2.5.1.17). Catalysed by cob(I)alamin adenosyltransferase: OIE69_14665; cob(I)alamin adenosyltransferase: cobO (OIE69_30015).
2) Adenosyl cobyrinate a,c diamide => Adenosyl cobyrinate hexaamide. Adenosyl cobyrinate a,c diamide + 4 L-Glutamine + 4 ATP + 4 H2O <=> Adenosyl cobyrinate hexaamide + 4 L-Glutamate + 4 Orthophosphate + 4 ADP (R05225, EC 6.3.5.10). Catalysed by adenosylcobyric acid synthase: OIE69_30025.
3) Adenosyl cobyrinate hexaamide => Adenosyl cobinamide. ATP + Adenosyl cobyrinate hexaamide + (R)-1-Aminopropan-2-ol <=> ADP + Orthophosphate + Adenosyl cobinamide (R07302, EC 6.3.1.10). Catalysed by adenosylcobinamide-phosphate synthase: OIE69_30030.
4) Adenosyl cobinamide => Adenosyl cobinamide phosphate. Adenosyl cobinamide + ATP <=> Adenosyl cobinamide phosphate + ADP (R05221, EC 2.7.1.156). Catalysed by adenosylcobinamide kinase / adenosylcobinamide-phosphate guanylyltransferase: OIE69_28430. Alternatively: Adenosyl cobinamide + GTP <=> Adenosyl cobinamide phosphate + GDP (R06558, EC 2.7.1.156). Catalysed by adenosylcobinamide kinase / adenosylcobinamide-phosphate guanylyltransferase: OIE69_28430.
- Alternative to steps 3-4: Adenosyl cobyrinate hexaamide => Adenosyl cobinamide phosphate. Adenosyl cobyrinate hexaamide + D-1-Aminopropan-2-ol O-phosphate + ATP <=> Adenosyl cobinamide phosphate + ADP + Orthophosphate (R06529, EC 6.3.1.10). Catalysed by adenosylcobinamide-phosphate synthase: OIE69_30030.
5) Adenosyl cobinamide phosphate => Adenosine-GDP-cobinamide. Adenosyl cobinamide phosphate + GTP <=> Adenosine-GDP-cobinamide + Diphosphate (R05222, EC 2.7.7.62). Catalysed by adenosylcobinamide kinase / adenosylcobinamide-phosphate guanylyltransferase: OIE69_28430.
6) New starting compound: Dimethylbenzimidazole => N1-(5-Phospho-alpha-D-ribosyl)-5,6-dimethylbenzimidazole. Nicotinate D-ribonucleotide + Dimethylbenzimidazole <=> Nicotinate + N1-(5-Phospho-alpha-D-ribosyl)-5,6-dimethylbenzimidazole + H+ (R04148, EC 2.4.2.21). Catalysed by nicotinate-nucleotide--dimethylbenzimidazole phosphoribosyltransferase: cobT (OIE69_28425), cobT (OIE69_31790).
7) N1-(5-Phospho-alpha-D-ribosyl)-5,6-dimethylbenzimidazole => alpha-Ribazole. N1-(5-Phospho-alpha-D-ribosyl)-5,6-dimethylbenzimidazole + H2O <=> alpha-Ribazole + Orthophosphate (R04594, EC 3.1.3.73). Catalysed by ribonuclease H / adenosylcobalamin/alpha-ribazole phosphatase: OIE69_27695.
8) Adenosine-GDP-cobinamide + alpha-Ribazole => Cobamide coenzyme. Cobamide coenzyme + GMP <=> Adenosine-GDP-cobinamide + alpha-Ribazole (R05223, EC 2.7.8.26). Catalysed by adenosylcobinamide-GDP ribazoletransferase: OIE69_28410.

Heme biosynthesis, bacteria, glutamyl-tRNA => coproporphyrin III => heme (module M00926, complete in this genome):
1) L-Glutamyl-tRNA(Glu) => (S)-4-Amino-5-oxopentanoate. Reaction R04109 (OIE69_18495), as in step 2 of module M00121.
2) (S)-4-Amino-5-oxopentanoate => 5-Aminolevulinate. Reaction R02272 (hemL, OIE69_23255), as in step 3 of module M00121.
3) 5-Aminolevulinate => Porphobilinogen. Reaction R00036 (hemB), as in step 4 of module M00121.
4) Porphobilinogen => Hydroxymethylbilane. Reaction R00084 (hemC), as in step 5 of module M00121.
5) Hydroxymethylbilane => Uroporphyrinogen III. Reaction R03165 (OIE69_24680, OIE69_18485), as in step 6 of module M00121.
6) Uroporphyrinogen III => Coproporphyrinogen III. Reaction R03197 (hemE), as in step 7 of module M00121.
7) Coproporphyrinogen III => Coproporphyrin III. Coproporphyrinogen III + 3 Oxygen <=> Coproporphyrin III + 3 Hydrogen peroxide (R04178, EC 1.3.3.15). Catalysed by protoporphyrinogen/coproporphyrinogen III oxidase: hemG.
8) Coproporphyrin III => Fe-coproporphyrin III. Fe-coproporphyrin III + 2 H+ <=> Coproporphyrin III + Fe2+ (R11329, EC 4.99.1.9). Catalysed by protoporphyrin/coproporphyrin ferrochelatase: OIE69_12335.
9) Fe-coproporphyrin III => Heme. Fe-coproporphyrin III + 2 Hydrogen peroxide <=> Heme + 2 CO2 + 4 H2O (R11522, EC 1.3.98.5). Catalysed by hydrogen peroxide-dependent heme synthase: OIE69_11915.

Siroheme biosynthesis, glutamyl-tRNA => siroheme (module M00846, complete in this genome):
1) L-Glutamyl-tRNA(Glu) => (S)-4-Amino-5-oxopentanoate. Reaction R04109 (OIE69_18495), as in step 2 of module M00121.
2) (S)-4-Amino-5-oxopentanoate => 5-Aminolevulinate. Reaction R02272 (hemL, OIE69_23255), as in step 3 of module M00121.
3) 5-Aminolevulinate => Porphobilinogen. Reaction R00036 (hemB), as in step 4 of module M00121.
4) Porphobilinogen => Hydroxymethylbilane. Reaction R00084 (hemC), as in step 5 of module M00121.
5) Hydroxymethylbilane => Uroporphyrinogen III. Reaction R03165 (OIE69_24680, OIE69_18485), as in step 6 of module M00121.
6) Uroporphyrinogen III => Precorrin 2. 2 S-Adenosyl-L-methionine + Uroporphyrinogen III <=> 2 S-Adenosyl-L-homocysteine + Precorrin 2 (R03194, EC 2.1.1.107). Catalysed by uroporphyrin-III C-methyltransferase / precorrin-2 dehydrogenase / sirohydrochlorin ferrochelatase: cobA (OIE69_31795); uroporphyrinogen III methyltransferase / synthase: OIE69_18485.
7) Precorrin 2 => Sirohydrochlorin. Precorrin 2 + NAD+ <=> Sirohydrochlorin + NADH + H+ (R03947, EC 1.3.1.76). Catalysed by uroporphyrin-III C-methyltransferase / precorrin-2 dehydrogenase / sirohydrochlorin ferrochelatase: cobA.
8) Sirohydrochlorin => Siroheme. Siroheme + 2 H+ <=> Fe2+ + Sirohydrochlorin (R02864, EC 4.99.1.4). Catalysed by uroporphyrin-III C-methyltransferase / precorrin-2 dehydrogenase / sirohydrochlorin ferrochelatase: cobA.

Cobalamin biosynthesis, aerobic, uroporphyrinogen III => precorrin 2 => cobyrinate a,c-diamide (module M00925, partly present):
1) Uroporphyrinogen III => Precorrin 2. Reaction R03194 (cobA, OIE69_18485), as in step 6 of module M00846.
2) Precorrin 2 => Precorrin 3A. S-Adenosyl-L-methionine + Precorrin 2 <=> S-Adenosyl-L-homocysteine + Precorrin 3A + H+ (R03948, EC 2.1.1.130). Catalysed by precorrin-2 C20-methyltransferase / precorrin-3B C17-methyltransferase: OIE69_21315.
3) Precorrin 3A => Precorrin 3B. Precorrin 3A + Oxygen + NADH + H+ <=> Precorrin 3B + NAD+ + H2O (R05217, EC 1.14.13.83). Catalysed by precorrin-3B synthase: cobG (OIE69_21325).
4) Precorrin 3B => Precorrin 4. S-Adenosyl-L-methionine + Precorrin 3B <=> S-Adenosyl-L-homocysteine + Precorrin 4 (R05180, EC 2.1.1.131). Catalysed by precorrin-2 C20-methyltransferase / precorrin-3B C17-methyltransferase: OIE69_21315.
5) Precorrin 4 => Precorrin 5. S-Adenosyl-L-methionine + Precorrin 4 <=> S-Adenosyl-L-homocysteine + Precorrin 5 (R05181, EC 2.1.1.133). Catalysed by precorrin-4/cobalt-precorrin-4 C11-methyltransferase: cobM (OIE69_21295).
6) Precorrin 5 => Precorrin 6X. Precorrin 6X + Acetate + S-Adenosyl-L-homocysteine <=> Precorrin 5 + S-Adenosyl-L-methionine + H2O (R05219, EC 2.1.1.152). Catalysed by precorrin-6A synthase: cobF (OIE69_33860).
7) Precorrin 6X => Precorrin 6Y. Precorrin 6Y + NADP+ <=> Precorrin 6X + NADPH + H+ (R05150, EC 1.3.1.54). Catalysed by precorrin-6A/cobalt-precorrin-6A reductase: OIE69_21310.
8) Precorrin 6Y => Precorrin 8X. 2 S-Adenosyl-L-methionine + Precorrin 6Y <=> 2 S-Adenosyl-L-homocysteine + Precorrin 8X + CO2 (R05149, EC 2.1.1.132). Catalysed by precorrin-6B C5,15-methyltransferase / cobalt-precorrin-6B C5,C15-methyltransferase: cbiE (OIE69_21290), cbiE (OIE69_31785).
9) Precorrin 8X <=> Hydrogenobyrinate (R05177, EC 5.4.99.61). Catalysed by precorrin-8X/cobalt-precorrin-8 methylmutase: OIE69_21320.
10) Hydrogenobyrinate => Hydrogenobyrinate a,c diamide. Hydrogenobyrinate + 2 L-Glutamine + 2 ATP + 2 H2O <=> Hydrogenobyrinate a,c diamide + 2 Orthophosphate + 2 L-Glutamate + 2 ADP (R05224, EC 6.3.5.9). Catalysed by cobyrinic acid a,c-diamide synthase: OIE69_30010.
11) Hydrogenobyrinate a,c diamide => Cob(II)yrinate a,c diamide. Hydrogenobyrinate a,c diamide + Cobalt ion + ATP + H2O <=> Cob(II)yrinate a,c diamide + Orthophosphate + ADP + H+ (R05227, EC 6.6.1.2). Catalysed by cobaltochelatase CobN: cobN (OIE69_21330).

Further reactions:
- Cobalt-sirohydrochlorin => Cobalt-factor III. Cobalt-sirohydrochlorin + S-Adenosyl-L-methionine <=> Cobalt-factor III + S-Adenosyl-L-homocysteine (R05808, EC 2.1.1.151). Catalysed by precorrin-2 C20-methyltransferase / precorrin-3B C17-methyltransferase: OIE69_21315.
- Cobalt-precorrin 4 => Cobalt-precorrin 5A. Cobalt-precorrin 4 + S-Adenosyl-L-methionine <=> Cobalt-precorrin 5A + S-Adenosyl-L-homocysteine (R05810, EC 2.1.1.271). Catalysed by precorrin-4/cobalt-precorrin-4 C11-methyltransferase: cobM.
- Cobalt-precorrin 5B => Cobalt-precorrin 6. Cobalt-precorrin 5B + S-Adenosyl-L-methionine <=> Cobalt-precorrin 6 + S-Adenosyl-L-homocysteine (R07773, EC 2.1.1.195). Catalysed by cobalt-precorrin-5B (C1)-methyltransferase: OIE69_21305.
- Cobalt-precorrin 6 => Cobalt-dihydro-precorrin 6. Cobalt-precorrin 6 + NADH + H+ <=> Cobalt-dihydro-precorrin 6 + NAD+ (R05812, EC 1.3.1.106). Catalysed by precorrin-6A/cobalt-precorrin-6A reductase: OIE69_21310.
- Cobalt-dihydro-precorrin 6 => Cobalt-precorrin 7. Cobalt-dihydro-precorrin 6 + S-Adenosyl-L-methionine <=> Cobalt-precorrin 7 + S-Adenosyl-L-homocysteine + CO2 (R07774, EC 2.1.1.196). Catalysed by precorrin-6B C5,15-methyltransferase / cobalt-precorrin-6B C5,C15-methyltransferase: cbiE.
- Cobalt-precorrin 7 => Cobalt-precorrin 8. Cobalt-precorrin 7 + S-Adenosyl-L-methionine <=> Cobalt-precorrin 8 + S-Adenosyl-L-homocysteine (R07775, EC 2.1.1.289). Catalysed by precorrin-6B C5,15-methyltransferase / cobalt-precorrin-6B C5,C15-methyltransferase: cbiE.
- Cobalt-precorrin 8 <=> Cobyrinate (R05814, EC 5.4.99.60). Catalysed by precorrin-8X/cobalt-precorrin-8 methylmutase: OIE69_21320.
- Cobyrinate => Cob(II)yrinate a,c diamide. Cobyrinate + 2 L-Glutamine + 2 ATP + 2 H2O <=> Cob(II)yrinate a,c diamide + 2 L-Glutamate + 2 ADP + 2 Orthophosphate (R05815, EC 6.3.5.11). Catalysed by cobyrinic acid a,c-diamide synthase: OIE69_30010.
- Cob(I)yrinate a,c diamide => Adenosyl cobyrinate a,c diamide. Cob(I)yrinate a,c diamide + ATP <=> Adenosyl cobyrinate a,c diamide + Triphosphate (R05220, EC 2.5.1.17). Catalysed by cob(I)alamin adenosyltransferase: OIE69_14665; cob(I)alamin adenosyltransferase: cobO.
- Uroporphyrinogen I => Coproporphyrinogen I. Uroporphyrinogen I <=> Coproporphyrinogen I + 4 CO2 (R04972, EC 4.1.1.37). Catalysed by uroporphyrinogen decarboxylase: hemE.
- Protoporphyrin => Magnesium protoporphyrin. ATP + Protoporphyrin + Magnesium cation + H2O <=> ADP + Orthophosphate + Magnesium protoporphyrin + 2 H+ (R03877, EC 6.6.1.1). Catalysed by magnesium chelatase subunit D: OIE69_30020; magnesium chelatase subunit I: OIE69_10135.
- Fe2+ => Fe3+. Oxygen + 4 Fe2+ + 4 H+ <=> 4 Fe3+ + 2 H2O (R00078, EC 1.16.3.1). Catalysed by bacterioferritin: bfr (OIE69_28745).
- Biliverdin => Bilirubin. Bilirubin + Oxidised coenzyme F420-(gamma-Glu)n <=> Biliverdin + Reduced coenzyme F420-(gamma-Glu)n (R12481, EC 1.3.98.-). Catalysed by F420H(2)-dependent biliverdin reductase: OIE69_21660.
- Heme => Heme O. Heme + H2O + trans,trans-Farnesyl diphosphate <=> Heme O + Diphosphate (R07411, EC 2.5.1.141). Catalysed by heme o synthase: OIE69_29665.
- Heme O => Heme A. Heme O + H2O + 2 Acceptor <=> Heme A + 2 Reduced acceptor (R07412, EC 1.17.99.9). Catalysed by heme a synthase: OIE69_29685.
- Heme => Biliverdin + Fe2+. Heme + 6 Reduced ferredoxin + 3 Oxygen + 6 H+ <=> Biliverdin + Fe2+ + CO + 6 Oxidized ferredoxin + 3 H2O (R11579, EC 1.14.15.20). Catalysed by heme oxygenase (biliverdin-producing, ferredoxin): OIE69_27915.
- Cob(I)alamin => Cobamide coenzyme. ATP + Cob(I)alamin <=> Triphosphate + Cobamide coenzyme (R01492, EC 2.5.1.17). Catalysed by cob(I)alamin adenosyltransferase: OIE69_14665; cob(I)alamin adenosyltransferase: cobO.
- Cobinamide => Adenosyl cobinamide. ATP + Cobinamide <=> Triphosphate + Adenosyl cobinamide (R07268, EC 2.5.1.17). Catalysed by cob(I)alamin adenosyltransferase: OIE69_14665; cob(I)alamin adenosyltransferase: cobO.

Other genes on the map:
- [EC:6.6.1.1]

Modules complete in this genome:
- Heme biosynthesis, plants and bacteria, glutamate => heme (M00121)
- Cobalamin biosynthesis, cobyrinate a,c-diamide => cobalamin (M00122)
- Siroheme biosynthesis, glutamyl-tRNA => siroheme (M00846)
- Heme biosynthesis, bacteria, glutamyl-tRNA => coproporphyrin III => heme (M00926)
